Aminobenzoate degradation - Moorella thermoacetica ATCC 39073
KEGG pathway mta00627
Organism: Moorella thermoacetica ATCC 39073 (Prokaryotes > Bacteria > Clostridia > Neomoorella)
Projected from a reference pathway through KEGG orthologs, so not all of it need apply to this organism.
Class: Metabolism > Xenobiotics biodegradation and metabolism

[Reactions]
- Benzoyl phosphate => Benzoate. Benzoyl phosphate + H2O <=> Benzoate + Orthophosphate (R01421, EC 3.6.1.7). Catalysed by acylphosphatase: Moth_1216.
- Phenol => 4-Hydroxybenzoate. 4-Hydroxybenzoate <=> Phenol + CO2 (R01238, EC 4.1.1.61). Catalysed by vanillate/4-hydroxybenzoate decarboxylase subunit C: Moth_0381.
